Organism: Zoysia japonica ssp. nagirizaki
Source: MapMan bin assignment (PLAZA 5.0)

Genes assigned to this bin (3):
- Zjn_sc00001.1.g09560.1.sm.mkhc
- Zjn_sc00059.1.g00510.1.sm.mkhc
- Zjn_sc00060.1.g01360.1.sm.mkhc

MapMan bin: Protein modification > phosphorylation > CMGC protein kinase superfamily > CK-II protein kinase heterodimer > regulatory subunit beta
Identifier: 18.4.3.9.2
Parent bin: Protein modification > phosphorylation > CMGC protein kinase superfamily > CK-II protein kinase heterodimer
